# Sulfur relay system - Halococcus dombrowskii
KEGG pathway hdo04122
Organism: Halococcus dombrowskii (Prokaryotes > Archaea > Methanobacteriota > Halococcus)
The steps and any description are KEGG's general ones. This genome's genes are matched to them by orthology.
Class: Genetic Information Processing > Folding, sorting and degradation

Ubiquitin and ubiquitin-like proteins (Ubls) are signalling messengers that control many cellular functions, such as cell proliferation, apoptosis, and DNA repair. It is suggested that Ub-protein modification evolved from prokaryotic sulfurtransfer systems. Molybdenum cofactor (Moco) and thiamin are sulfur-containing cofactors whose biosynthesis includes a key sulfur transfer step that uses unique sulfur carrier proteins, MoaD and ThiS. Ubiquitin, MoaD, and ThiS are all structurally related proteins whose C-termini are activated through adenylation by homologous E1-like enzymes. s2T biosynthesis may share similar chemistry with Moco and thiamin synthesis. In Saccharomyces cerevisiae, Urm1 and Uba4 function as part of a ubl protein conjugation system, though they have sequence homology to bacterial sulfur-transfer enzymes and the ability to function in sulfur transfer.

Interactions and regulation (reference wiring, genes placed by orthology):
* Key: -> activation, -| inhibition, => induced expression, =| repressed expression, --- binding, -+- dissociation, ..> indirect effect, -/- lost interaction, ... state change.
* MUK72_12010 [moaD] -> MUK72_00580 [MOCS2B]

Genes:
* MUK72_02205: sulfurtransferase [K01011; EC 2.8.1.1, 2.8.1.2]
* MUK72_05835: sulfurtransferase [K01011; EC 2.8.1.1, 2.8.1.2]
* MUK72_00580: molybdopterin synthase [K03635; EC 2.8.1.12]
* moaA (MUK72_10925): GTP 3',8-cyclase MoaA [K03639; EC 4.1.99.22]
* MUK72_12010: MoaD family protein [K03636]
* moaC (MUK72_11435): cyclic pyranopterin monophosphate synthase MoaC [K03637; EC 4.6.1.17]
* MUK72_00885: MogA/MoaB family molybdenum cofactor biosynthesis protein [K03638; EC 2.7.7.75]
* MUK72_02080: small archaeal modifier protein 2 [K03154]
